Organism: Lophium mytilinum. Proteins placed by automatic annotation (unreviewed entries).

Sub-pathway: L-valine from pyruvate
Step 1 of 4: acetolactate synthase (EC 2.2.1.6). Genes: BU16DRAFT_530386 (A0A6A6QGJ7), BU16DRAFT_523053 (A0A6A6R792)
  2 pyruvate + H(+) = (2S)-2-acetolactate + CO2 [RHEA:25249]
Step 2 of 4: ketol-acid reductoisomerase (NADP(+)) (EC 1.1.1.86); ketol-acid reductoisomerase [NAD(P)(+)] (EC 1.1.1.383). Genes: BU16DRAFT_226868 (A0A6A6QAH5)
  (2R)-2,3-dihydroxy-3-methylbutanoate + NADP(+) = (2S)-2-acetolactate + NADPH + H(+) [RHEA:22068]
  (2R,3R)-2,3-dihydroxy-3-methylpentanoate + NADP(+) = (S)-2-ethyl-2-hydroxy-3-oxobutanoate + NADPH + H(+) [RHEA:13493]
Step 3 of 4: dihydroxy-acid dehydratase (EC 4.2.1.9). Genes: BU16DRAFT_571413 (A0A6A6QZX7), BU16DRAFT_342854 (A0A6A6R0A2)
  (2R,3R)-2,3-dihydroxy-3-methylpentanoate = (S)-3-methyl-2-oxopentanoate + H2O [RHEA:27694]
  (2R)-2,3-dihydroxy-3-methylbutanoate = 3-methyl-2-oxobutanoate + H2O [RHEA:24809]

Not placed at a step:
Other members. Genes: BU16DRAFT_565856 (A0A6A6QFZ8)

Pathway: L-valine biosynthesis (amino-acid biosynthesis) in Lophium mytilinum.
